Familial partial lipodystrophy
Organism: Bos taurus. WikiPathways WP5102.
This pathway was inferred from Homo sapiens pathway WP5102.gpml (WP5102_r141695) with a 94.0% conversion rate.
Classified as: familial partial lipodystrophy type 2; familial partial lipodystrophy type 3; familial partial lipodystrophy type 4; familial partial lipodystrophy type 1; disease; familial partial lipodystrophy type 5; disease pathway; familial partial lipodystrophy; familial partial lipodystrophy type 6

Familial partial lipodystrophy (FPLD) is divided into six subtypes of the disease. It is not known yet which gene is mutated to cause FPLD type 1. Type 2 is caused by mutations in lamin A, which can be either through LMNA mutations or ZMPSTE24 mutations. Type 3 has been shown to be linked to PPARG mutations. The LIPE gene causes triacylglycerol breakdown. Mutations in this gene lead more breakdown and causes type 6 FPLD. CIDEC inhibits LIPE. Mutations in CIDEC lead to type 5 FPLD. PLIN1 stimulates CIDEC and mutations in this leads to type 4 FPLD. 

The phenotype related to all types of FPLD, is a loss of adipose tissue in the limbs and some metabolic abnormalities. With FPLD type 1 there is a loss of subcutaneous fat from the limbs. Patients with type 2 have an increased muscularity and a loss of fat in the limbs. There is also an accumulation of fat in the face and neck. In type 3 there is a loss of adipose tissue in the distal part of the limbs. Type 4 patients have shown to have small adipocytes, macrophage infiltration and fibrosis of adipose tissue. In type 5, there are small compartments in lipid droplets. Lastly, type 6 FPLD shows an increased visceral fat, hepatosteatosis, insulin resistance, and diabetes. Some patients may show muscular dystrophy and elevated serum creatine phosphokinase

Interactions (the order is not curated; it follows the arrows of the diagram):
1. Familial partial lipodystrophy (FPLD) leads to FPLD type 1
2. Familial partial lipodystrophy (FPLD) leads to FPLD type 2
3. Familial partial lipodystrophy (FPLD) leads to FPLD type 3
4. Familial partial lipodystrophy (FPLD) leads to FPLD type 4
5. Familial partial lipodystrophy (FPLD) leads to FPLD type 5
6. Familial partial lipodystrophy (FPLD) leads to FPLD type 6
7. LMNA -> LMNA:CAAX complex (transcription/translation) (PMID 17660942, 19956441)
8. LMNA leads to non-matured Lamin A (PMID 29989768, 30742913)
9. LMNA:CAAX complex is converted to Farnesyl:LMNA:CAAX complex (catalysed by FNTA; PMID 17660942)
10. Farnesyl:LMNA:CAAX complex is converted to LMNA:Farnesyl-L-cysteine complex (cleaved by ZMPSTE24; PMID 17660942)
11. LMNA:Farnesyl-L-cysteine complex is converted to LMNA:Farnesyl-L-cysteine complex (catalysed by ICMT; PMID 17660942)
12. LMNA:Farnesyl-L-cysteine complex is converted to Farnesyl-L-cysteine (PMID 17660942)
13. LMNA:Farnesyl-L-cysteine complex is converted to LMNA (cleaved by ZMPSTE24; PMID 17660942)
14. LMNA binds LMNA:LMNB2:LMNB1 complex (PMID 21639948)
15. LMNA:LMNB2:LMNB1 complex leads to Nuclear Lamina (PMID 21639948)
16. Nuclear Lamina leads to DNA replication RNA transcription Cell cycle regulation Mehcanical support etc. (PMID 12921235)
17. non-matured Lamin A leads to FPLD type 2 (PMID 29989768, 30742913)
18. Triacylglycerol is converted to Diacylglycerol (catalysed by PNPLA2; PMID 31035700, 28404813)
19. Diacylglycerol is converted to Monoacylglycerol (catalysed by LIPE; PMID 31035700, 28404813)
20. Monoacylglycerol leads to FA and Glycerol (catalysed by MGLL; PMID 31035700, 28404813)
21. Unknown gene leads to FPLD type 1 (PMID 29989768, 30742913)
22. PPARA -> PLIN1 (transcription/translation) (PMID 25418138)
23. PLIN1 leads to FPLD type 4 (PMID 29989768, 30742913)
24. PLIN1 stimulates CIDEC (PMID 25418138, 21633178)
25. CIDEC leads to FPLD type 5 (PMID 29989768, 30742913)
26. CIDEC inhibits LIPE (PMID 33685683)
27. LIPE is converted to FPLD type 6 (PMID 29989768, 30742913)
28. (PRRX1, GATA2, GATA3, STAT5B, KLF2) inhibits PPARG (Likely linked to FPLD3 development; PMID 30742913)
29. PPARG is converted to FPLD type 3 (PMID 29989768, 30742913)
30. PPARG -> CIDEC (transcription/translation) (PMID 30871156, 27995415)
31. PPARG -> (BANF1, LPL, FABP4) (transcription/translation) (PMID 30742913, 1406652)
32. PPARG -> CIDEA (transcription/translation) (PMID 30871156)
33. (BANF1, LPL, FABP4) leads to Adipogenesis Adipocyte survival (PMID 30742913)
34. CIDEA leads to Increased lipid storage Reduced lipolysis (PMID 24369348)
35. ZMPSTE24 leads to non-matured Lamin A (PMID 29989768)
36. INS leads to PIK3CA (PMID 21636835)
37. PIK3CA leads to MAPK9 (PMID 21636835)
38. PIK3CA leads to AKT2
39. MAPK9 is converted to CIDEC (PMID 21636835)
40. AKT2 inhibits CIDEA (PMID 21636835)
41. CEBPA stimulates PPARG; PPARG stimulates CEBPA (PMID 30742913)
42. CEBPA -> (BANF1, LPL, FABP4) (transcription/translation) (PMID 30742913, 1406652)
43. (KLF9, KLF5, SREBF1) stimulates PPARG (PMID 30742913, 19841733)
44. LMNB1:LMNB2 complex binds LMNA:LMNB2:LMNB1 complex

Genes and proteins (30): LMNB1, BANF1, LPL, CEBPA, FABP4, PRRX1, KLF9, AKT2, KLF5, SREBF1, GATA2, GATA3, PNPLA2, STAT5B, MGLL, KLF2, LMNB2, CIDEA, PPARG, PPARA, MAPK9, PIK3CA, CIDEC, PLIN1, INS, LIPE, LMNA, ZMPSTE24, FNTA, ICMT

Metabolites: Diacylglycerol (CHEBI:85682), Farnesyl (CHEBI:86019), Monoacylglycerol (CHEBI:17408), CAAX (CHEBI:17561), Farnesyl-L-cysteine (CHEBI:86019), Triacylglycerol (CHEBI:17855)

Diagram labels: Legend; Mutations; Methylatioin; Disease; Metabolite; Gene/protein
References:
- Dittmer TA et al. (2011) The lamin protein family. Genome Biol. PMID 21639948
- Broekema MF et al. (2019) Gene-gene and gene-environment interactions in lipodystrophy: Lessons learned from natural PPARγ mutants. Biochim Biophys Acta Mol Cell Biol Lipids. PMID 30742913
- . PMID 31035700
- Brey CW et al. (2009) Krüppel-like family of transcription factors: an emerging new frontier in fat biology Int J Biol Sci. PMID 19841733
- Cox LS et al. (2007) From old organisms to new molecules: integrative biology and therapeutic targets in accelerated human ageing. Cell Mol Life Sci. PMID 17660942
- Slayton M et al. (2019) CIDE Proteins in Human Health and Disease. Cells. PMID 30871156
- Fan M et al. (2021) Inhibition of cell death inducing DNA fragmentation factor-α-like effector c (CIDEC) by tumor necrosis factor-α induces lipolysis and inflammation in calf adipocytes J Dairy Sci. PMID 33685683
- Jiao Y et al. (2017) Regulation of PPARγ and CIDEC expression by adenovirus 36 in adipocyte differentiation Mol Cell Biochem. PMID 27995415
- Gruenbaum Y et al. (2003) The nuclear lamina and its functions in the nucleus. Int Rev Cytol. PMID 12921235
- Townsend LK et al. (2017) Cycling our way to fit fat. Physiol Rep. PMID 28404813
- Akinci B et al. (2000) Lipodystrophy Syndromes: Presentation and Treatment . PMID 29989768
- Enerbäck S et al. (1992) Characterization of the human lipoprotein lipase (LPL) promoter: evidence of two cis-regulatory regions, LP-alpha and LP-beta, of importance for the differentiation-linked induction of the LPL gene during adipogenesis. Mol Cell Biol. PMID 1406652
- Langhi C et al. (2015) CIDEC/FSP27 is regulated by peroxisome proliferator-activated receptor alpha and plays a critical role in fasting- and diet-induced hepatosteatosis. Hepatology. PMID 25418138
- Wu L et al. (2014) Cidea controls lipid droplet fusion and lipid storage in brown and white adipose tissue. Sci China Life Sci. PMID 24369348
- Greenberg AS et al. (2011) The role of lipid droplets in metabolic disease in rodents and humans. J Clin Invest. PMID 21633178
- Gao J et al. (2009) CAAX-box protein, prenylation process and carcinogenesis. Am J Transl Res. PMID 19956441
- Ito M et al. (2011) Differential regulation of CIDEA and CIDEC expression by insulin via Akt1/2- and JNK2-dependent pathways in human adipocytes. J Lipid Res. PMID 21636835